Organism: Paenibacillus rigui. Proteins placed by automatic annotation (unreviewed entries).

Sub-pathway: acetyl-CoA from acetate
Step 1 of 2: acetate kinase (EC 2.7.2.1). Genes: ackA (CF651_12260, A0A229URE9)
  acetate + ATP = acetyl phosphate + ADP [RHEA:11352]

Pathway: acetyl-CoA biosynthesis (metabolic intermediate biosynthesis) in Paenibacillus rigui.
